Protein homeostasis > autophagy > phagophore expansion > ATG12-ATG5-ATG16 conjugation system
Olea europaea, MapMan bin assignment (PLAZA 5.0)

Identifier: 19.3.3.3
Parent bin: Protein homeostasis > autophagy > phagophore expansion
Child terms with annotated genes: Protein homeostasis > autophagy > phagophore expansion > ATG12-ATG5-ATG16 conjugation system > ubiquitin-fold protein (ATG12) (1); Protein homeostasis > autophagy > phagophore expansion > ATG12-ATG5-ATG16 conjugation system > regulatory factor (ATG5) (1); Protein homeostasis > autophagy > phagophore expansion > ATG12-ATG5-ATG16 conjugation system > regulatory factor (ATG16) (1); Protein homeostasis > autophagy > phagophore expansion > ATG12-ATG5-ATG16 conjugation system > ATG12-conjugation E2 protein (ATG10) (1)

Protein homeostasis > autophagy > phagophore expansion > ATG12-ATG5-ATG16 conjugation system > ubiquitin-fold protein (ATG12) (1):
- Oeu015484.1

Protein homeostasis > autophagy > phagophore expansion > ATG12-ATG5-ATG16 conjugation system > regulatory factor (ATG5) (1):
- Oeu012318.2

Protein homeostasis > autophagy > phagophore expansion > ATG12-ATG5-ATG16 conjugation system > regulatory factor (ATG16) (1):
- Oeu045491.1

Protein homeostasis > autophagy > phagophore expansion > ATG12-ATG5-ATG16 conjugation system > ATG12-conjugation E2 protein (ATG10) (1):
Oeu013523.1
